Organism: Cephalopterus ornatus. Proteins placed by automatic annotation (unreviewed entries).

Sub-pathway: lanosterol from farnesyl diphosphate
Step 1 of 3: squalene synthase (EC 2.5.1.21). Genes: Fdft1 (CEPORN_R13579, A0A7K5TMF6)
  2 (2E,6E)-farnesyl diphosphate + NADH + H(+) = squalene + 2 diphosphate + NAD(+) [RHEA:32299]
  2 (2E,6E)-farnesyl diphosphate + NADPH + H(+) = squalene + 2 diphosphate + NADP(+) [RHEA:32295]
  presqualene diphosphate + NADPH + H(+) = squalene + diphosphate + NADP(+) [RHEA:22232]
  2 (2E,6E)-farnesyl diphosphate = presqualene diphosphate + diphosphate [RHEA:22672]
  presqualene diphosphate + NADH + H(+) = squalene + diphosphate + NAD(+) [RHEA:22228]
Step 2 of 3: squalene monooxygenase (EC 1.14.14.17). Genes: Sqle (CEPORN_R07318, A0A7K5UGH4)
  squalene + reduced [NADPH--hemoprotein reductase] + O2 = (S)-2,3-epoxysqualene + oxidized [NADPH--hemoprotein reductase] + H2O + H(+) [RHEA:25282]

Pathway: lanosterol biosynthesis (terpene metabolism) in Cephalopterus ornatus.
